Organism: Torulaspora delbrueckii. Proteins placed by automatic annotation (unreviewed entries).

Sub-pathway: phosphatidylglycerol from CDP-diacylglycerol
Step 1 of 2: CDP-diacylglycerol--glycerol-3-phosphate 1-phosphatidyltransferase (EC 2.7.8.5). Genes: TDEL0B05910 (TDEL_0B05910, G8ZQ26)
  a CDP-1,2-diacyl-sn-glycerol + sn-glycerol 3-phosphate = a 1,2-diacyl-sn-glycero-3-phospho-(1'-sn-glycero-3'-phosphate) + CMP + H(+) [RHEA:12593]

Pathway: phosphatidylglycerol biosynthesis (phospholipid metabolism) in Torulaspora delbrueckii.
